Type II secretion/Type IV pili in Magnetospira QH-2

Genome GCF_000968135.1 (Alphaproteobacteria); 10 of 27 orthologous groups present.

- FimT, Type IV pilus assembly protein FimT or FimU (COG4970): MGMAQ_RS20340 (WP_158498802.1, 164 aa)
- GspD, Type II/type III secretion systems/type IV pilus secretin GspD/PulD/PilQ/YscC/InvG/EscC/HrcC,GspD/ SctC family (COG1450): MGMAQ_RS06865 (WP_052716201.1, 690 aa), MGMAQ_RS11220 (WP_082085395.1, 631 aa)
- GspE, Type II secretion system/type IV pilus assembly ATPase GspE/PulE/PilB (COG2804): MGMAQ_RS06815 (WP_046020952.1, 559 aa)
- GspF, Type II secretion system/type IV pilus membrane platform protein GspF/PulF/PilC (COG1459): MGMAQ_RS06820 (WP_046020953.1, 395 aa)
- GspM, Type II secretion system/type IV pilus alignment protein GspM/PulM/PilN (COG3166): MGMAQ_RS06850 (WP_046020957.1, 297 aa)
- GspO, Type II secretion system/type IV prepilin peptidase GspO/PulO/PilD (COG1989): MGMAQ_RS06810 (WP_052716199.1, 176 aa)
- GspO, Type II secretion system/type IV prepilin peptidase GspO/PulO/PilD (COG2165): MGMAQ_RS06825 (WP_198409169.1, 145 aa)
- PulJ, Type II secretion system protein PulJ/XcpW (COG4795): MGMAQ_RS06835 (WP_046020956.1, 184 aa), MGMAQ_RS21010 (WP_158498803.1, 131 aa)
- PilF, Type IV pilus assembly pilotin PilF, contains TPR repeats (COG3063): MGMAQ_RS04430 (WP_148560844.1, 947 aa), MGMAQ_RS05555 (WP_046020763.1, 946 aa), MGMAQ_RS16605 (WP_046022429.1, 592 aa), MGMAQ_RS16655 (WP_046022436.1, 913 aa), MGMAQ_RS17220 (WP_046022516.1, 443 aa)
- PilJ, PilJ domain of type IV pilus chemoreceptor PilJ (COG6004): MGMAQ_RS03340 (WP_252508672.1, 489 aa)
Not found in this genome: EpsS (COG6003), GspC (COG3031), GspL (COG4972), GspN (COG6001), GspS (COG6002), ComE (COG4796), PilO (COG3167), FimV (COG3170), PilA (COG4969), PilE (COG4968), PilT (COG2805), PilV (COG4967), PilW (COG4966), PilX (COG4726), PilY1 (COG3419), PilX2 (COG6006), PilY2 (COG6005)
